L-kynurenine degradation in Rodentolepis nana

Class: Amino-acid degradation. Proteins placed by automatic annotation (unreviewed entries).

Sub-pathway: L-alanine and anthranilate from L-kynurenine
Step 1 of 1: kynureninase (EC 3.7.1.3). Genes: HNAJ_LOCUS2125 (A0A0R3T4Y8)
  3-hydroxy-L-kynurenine + H2O = 3-hydroxyanthranilate + L-alanine + H(+) [RHEA:25143]
  L-kynurenine + H2O = anthranilate + L-alanine + H(+) [RHEA:16813]
